One subsystem of EMBL GEMs Mycobacterium aromaticivorans JS19b1 JCM 16368, a genome-scale metabolic model of Mycobacterium aromaticivorans JS19b1 JCM 16368: 23 reactions and 37 genes.
The model file names no subsystems; reactions are grouped by the subsystem or pathway that their identifiers have in BiGG, VMH, KEGG or MetaCyc, so a group may be only a fragment of its pathway.

1. Alcohol dehydrogenase (ethanol, NADP), EC 1.1.1.1, 1.1.1.184, 1.1.1.2
   Ethanol + NADP+ <=> Acetaldehyde + H+ + NADPH  (cytosol)
   Genes: WP_036342898.1 or WP_036346698.1

2. Enolase, EC 4.2.1.11
   D-Glycerate 2-phosphate <=> H2O + Phosphoenolpyruvate  (cytosol)
   Genes: WP_036340866.1 or WP_036348243.1

3. Pyruvate kinase, EC 2.7.1.40
   ADP + H+ + Phosphoenolpyruvate => ATP + Pyruvate  (cytosol)
   Genes: WP_036344688.1 or WP_036344724.1

4. L-lactate dehydrogenase, EC 1.1.1.27
   L-Lactate + NAD+ <=> H+ + NADH + Pyruvate  (cytosol)
   Genes: WP_036343490.1 or WP_051660058.1

5. Pyruvate dehydrogenase, EC 2.3.1.12
   CoA + NAD+ + Pyruvate => Acetyl-CoA + CO2 + NADH  (cytosol)
   Genes: WP_036343158.1 and WP_036344578.1 and WP_036344634.1

6. Phosphoenolpyruvate synthase, EC 2.7.9.2
   ATP + H2O + Pyruvate => AMP + 2 H+ + Phosphoenolpyruvate + Phosphate  (cytosol)
   Genes: WP_036339646.1

7. Glycine-cleavage complex, EC 1.8.1.4
   NAD+ + Dihydrolipolprotein => H+ + NADH + Lipoylprotein  (cytosol)
   Genes: WP_036344719.1

8. Hexokinase (D-glucose:ATP), EC 2.7.1.2
   ATP + D-Glucose => ADP + D-Glucose 6-phosphate + H+  (cytosol)
   Genes: WP_036339044.1 or WP_081845330.1

9. Glucose-6-phosphate isomerase, EC 5.3.1.9
   D-Glucose 6-phosphate <=> D-Fructose 6-phosphate  (cytosol)
   Genes: WP_036341083.1

10. Phosphofructokinase, EC 2.7.1.11
   ATP + D-Fructose 6-phosphate => ADP + D-Fructose 1,6-bisphosphate + H+  (cytosol)
   Genes: WP_036342543.1 or (WP_036339260.1 and WP_051660290.1)

11. Fructose-bisphosphate aldolase, EC 4.1.2.13
   D-Fructose 1,6-bisphosphate <=> Dihydroxyacetone phosphate + Glyceraldehyde 3-phosphate  (cytosol)
   Genes: WP_036343006.1 or WP_036346081.1

12. Triose-phosphate isomerase, EC 5.3.1.1
   Dihydroxyacetone phosphate <=> Glyceraldehyde 3-phosphate  (cytosol)
   Genes: WP_036337902.1

13. Glyceraldehyde-3-phosphate dehydrogenase, EC 1.2.1.59
   Glyceraldehyde 3-phosphate + NAD+ + Phosphate <=> 3-Phospho-D-glyceroyl phosphate + H+ + NADH  (cytosol)
   Genes: WP_036337908.1

14. Phosphoglycerate kinase, EC 2.7.2.3
   3-Phospho-D-glycerate + ATP <=> 3-Phospho-D-glyceroyl phosphate + ADP  (cytosol)
   Genes: WP_036337905.1

15. Fructose-bisphosphatase, EC 3.1.3.11
   D-Fructose 1,6-bisphosphate + H2O => D-Fructose 6-phosphate + Phosphate  (cytosol)
   Genes: WP_036339842.1 or WP_036343676.1

16. PEPCK re, EC 4.1.1.32
   GTP + Oxaloacetate => CO2 + GDP + Phosphoenolpyruvate  (cytosol)
   Genes: WP_036342694.1

17. Phosphoglycerate mutase, EC 5.4.2.12
   D-Glycerate 2-phosphate <=> 3-Phospho-D-glycerate  (cytosol)
   Genes: WP_036340036.1 or WP_036341946.1 or WP_036343193.1 or WP_036344605.1 or WP_036344703.1

18. 1,4-alpha-glucan branching enzyme (glycogen -> bglycogen), EC 2.4.1.18
   Glycogen => Branching glycogen  (cytosol)
   Genes: WP_036344011.1

19. Glycogen phosphorylase, EC 2.4.1.1
   Branching glycogen + Phosphate => D-Glucose 1-phosphate  (cytosol)
   Genes: WP_036345187.1

20. Glucose-1-phosphate adenylyltransferase, EC 2.7.7.27
   ATP + D-Glucose 1-phosphate + H+ => ADPglucose + Diphosphate  (cytosol)
   Genes: WP_036343821.1

21. Glycogen synthase (ADPGlc), EC 2.4.1.21
   ADPglucose => ADP + Glycogen + H+  (cytosol)

22. Glycogen phosphorylase
   Glycogen + Phosphate => D-Glucose 1-phosphate  (cytosol)
   Genes: WP_036344011.1 or WP_036344015.1 or WP_036345187.1

23. Glycogen debranching enzyme (bglycogen -> glycogen), EC 2.4.1.18
   Branching glycogen => Glycogen  (cytosol)
   Genes: WP_036342484.1

Subsystem: Glycolysis / Gluconeogenesis